D-alanine biosynthesis in Aristophania vespae

Class: Amino-acid biosynthesis. Proteins placed by automatic annotation (unreviewed entries).

Sub-pathway: D-alanine from L-alanine
Step 1 of 1: alanine racemase (EC 5.1.1.1). Genes: alr (GT348_04275, A0A6P1NAA9)
  L-alanine = D-alanine [RHEA:20249]
